Transport reactions in the metabolic network seed_Seed176299_10 of Agrobacterium fabrum (strain C58 / ATCC 33970) (Agrobacterium tumefaciens (strain C58)) (part 1 of 2)

- Glucose dehydrogenase (ubiquinone-8 as acceptor) (rxn10116): D-glucose [extracellular region] + ubiquinone-8 [cytoplasm] + H2O [extracellular region] => D-gluconate [extracellular region] + ubiquinol-8 [cytoplasm] + H(+) [extracellular region]. Genes: peg.3950
- ATP phosphohydrolase (polar-amino-acid-importing) (rxn05155): ATP [cytoplasm] + L-glutamine [extracellular region] + H2O [cytoplasm] => ADP [cytoplasm] + H(+) [cytoplasm] + L-glutamine [cytoplasm] + phosphate [cytoplasm]. Genes: (peg.1414 and peg.4093) or (peg.1414 and peg.5153) or (peg.4093 and peg.4485) or (peg.4485 and peg.5153). EC 7.4.2.1
- ATP phosphohydrolase (polar-amino-acid-importing) (rxn05146): ATP [cytoplasm] + L-glutamate [extracellular region] + H2O [cytoplasm] => ADP [cytoplasm] + H(+) [cytoplasm] + L-glutamate [cytoplasm] + phosphate [cytoplasm]. Genes: (peg.1600 and peg.1601 and peg.1602 and peg.3087 and peg.3088 and peg.4042 and peg.4090) or (peg.1600 and peg.1601 and peg.1602 and peg.4042). EC 7.4.2.1
- TRANS-RXNBWI-115637.ce.maizeexp.GLT_GLT (rxn05297): H(+) (translocated) [extracellular region] + L-glutamate [extracellular region] <=> H(+) (translocated) [cytoplasm] + L-glutamate [cytoplasm]. Genes: peg.806
- Glycine betaine transport via ABC system (rxn05181): ATP [cytoplasm] + glycine betaine [extracellular region] + H2O [cytoplasm] => ADP [cytoplasm] + H(+) [cytoplasm] + glycine betaine [cytoplasm] + phosphate [cytoplasm]. Genes: peg.2073 or (peg.186 and peg.187 and peg.188) or (peg.2291 and peg.2292 and peg.2293) or (peg.3771 and peg.3772 and peg.3773 and peg.3774) or (peg.3861 and peg.3862 and peg.3863) or peg.4452 or (peg.4894 and peg.4895 and peg.4896) or (peg.891 and peg.892 and peg.894)
- Hexadecanoate transport via proton symport (rxn10162): H(+) (translocated) [extracellular region] + hexadecanoate [extracellular region] <=> H(+) (translocated) [cytoplasm] + hexadecanoate [cytoplasm]. Genes: peg.1731
- hexanesulfonate transport via ABC system (rxn05585): 1-hexanesulfonic acid [extracellular region] + ATP [cytoplasm] + H2O [cytoplasm] => ADP [cytoplasm] + 1-hexanesulfonic acid [cytoplasm] + H(+) [cytoplasm] + phosphate [cytoplasm]. Genes: peg.1898 or (peg.3968 and peg.3969 and peg.3970) or peg.5263 or (peg.5292 and peg.5293 and peg.5294)
- Mercury (Hg+2) ABC transporter (rxn10343): ATP [cytoplasm] + Hg(2+) [cytoplasm] + H2O [cytoplasm] => ADP [cytoplasm] + Hg(2+) [extracellular region] + H(+) [cytoplasm] + phosphate [cytoplasm]. Genes: peg.841 or peg.1215 or peg.941
- ATP phosphohydrolase (polar-amino-acid-importing) (rxn05164): L-histidine [extracellular region] + ATP [cytoplasm] + H2O [cytoplasm] => L-histidine [cytoplasm] + ADP [cytoplasm] + H(+) [cytoplasm] + phosphate [cytoplasm]. Genes: peg.4705 or (peg.2376 and peg.2378). EC 7.4.2.1
- (K++H+)-ATPase (rxn10168): ATP [cytoplasm] + K(+) [extracellular region] + H2O [cytoplasm] => ADP [cytoplasm] + H(+) [cytoplasm] + K(+) [cytoplasm] + phosphate [cytoplasm]. Genes: peg.3626 and peg.3627 and peg.3629. EC 7.2.2.6
- hydrogenase (ubiquinone-8: 2 protons) (rxn10118): 2 H(+) (translocated) [cytoplasm] + H2 [cytoplasm] + ubiquinone-8 [cytoplasm] => 2 H(+) (translocated) [extracellular region] + ubiquinol-8 [cytoplasm]. Genes: peg.3908. EC 1.18.99.1
- Isethionate transport via ABC system (rxn05594): ATP [cytoplasm] + 2-hydroxyethane-1-sulfonate [extracellular region] + H2O [cytoplasm] => ADP [cytoplasm] + 2-hydroxyethane-1-sulfonate [cytoplasm] + H(+) [cytoplasm] + phosphate [cytoplasm]. Genes: peg.1898 or (peg.3968 and peg.3969 and peg.3970) or peg.5263 or (peg.5292 and peg.5293 and peg.5294)
- TRANS-RXNBWI-115525.ce.maizeexp.K+_K+ (rxn05596): H(+) (translocated) [extracellular region] + K(+) [cytoplasm] <=> H(+) (translocated) [cytoplasm] + K(+) [extracellular region]. Genes: peg.1224 or peg.1470
- TRANS-RXN-187.ce (rxn05206): K(+) [extracellular region] <=> K(+) [cytoplasm]. Genes: peg.4107 or peg.1566 or peg.1654
- cysteate transport via ABC system (rxn05599): ATP [cytoplasm] + L-cysteate [extracellular region] + H2O [cytoplasm] => ADP [cytoplasm] + H(+) [cytoplasm] + L-cysteate [cytoplasm] + phosphate [cytoplasm]. Genes: peg.1898 or (peg.3968 and peg.3969 and peg.3970) or peg.5263 or (peg.5292 and peg.5293 and peg.5294)
- Maltose permease MAL31 (rxn05605): H(+) (translocated) [extracellular region] + (S)-malate [extracellular region] <=> H(+) (translocated) [cytoplasm] + (S)-malate [cytoplasm]. Genes: peg.3139
- D-methionine transport via ABC system (rxn05183): D-methionine [extracellular region] + ATP [cytoplasm] + H2O [cytoplasm] => ADP [cytoplasm] + D-methionine [cytoplasm] + H(+) [cytoplasm] + phosphate [cytoplasm]. Genes: peg.1666 and peg.4296 and peg.4297. EC 7.4.2.11
- L-methionine R-oxide transport via ABC system (rxn05614): ATP [cytoplasm] + L methionine R oxide [extracellular region] + H2O [cytoplasm] => ADP [cytoplasm] + H(+) [cytoplasm] + L methionine R oxide [cytoplasm] + phosphate [cytoplasm]. Genes: peg.1666 and peg.4296 and peg.4297
- nonpolar-amino-acid-transporting ATPase (rxn05219): ATP [cytoplasm] + L-methionine [extracellular region] + H2O [cytoplasm] => ADP [cytoplasm] + H(+) [cytoplasm] + L-methionine [cytoplasm] + phosphate [cytoplasm]. Genes: peg.1666 and peg.4296 and peg.4297. EC 7.4.2.11
- ATP phosphohydrolase (Mg2+-importing) (rxn10571): ATP [cytoplasm] + Mg(2+) [extracellular region] + H2O [cytoplasm] => ADP [cytoplasm] + H(+) [cytoplasm] + Mg(2+) [cytoplasm] + phosphate [cytoplasm]. EC 7.2.2.14
- TRANS-RXN-141.ce (rxn05616): Mg(2+) [extracellular region] => Mg(2+) [cytoplasm]. Genes: peg.1013 or peg.1572 or peg.708
- ABC-type manganese permease complex (rxn05149): ATP [cytoplasm] + Mn(2+) [extracellular region] + H2O [cytoplasm] => ADP [cytoplasm] + H(+) [cytoplasm] + Mn(2+) [cytoplasm] + phosphate [cytoplasm]. Genes: peg.4276 and peg.4277 and peg.4278 and peg.4279. EC 7.2.2.5
- manganese transport in via proton symport (rxn05618): H(+) (translocated) [extracellular region] + Mn(2+) [extracellular region] => H(+) (translocated) [cytoplasm] + Mn(2+) [cytoplasm]. Genes: peg.1747
- ATP phosphohydrolase (molybdate-importing) (rxn05619): ATP [cytoplasm] + molybdate [extracellular region] + H2O [cytoplasm] => ADP [cytoplasm] + H(+) [cytoplasm] + molybdate [cytoplasm] + phosphate [cytoplasm]. Genes: peg.2565 and peg.2566 and peg.2567. EC 7.3.2.5
- methanesulfonate transport via ABC system (rxn05621): ATP [cytoplasm] + methanesulfonate [extracellular region] + H2O [cytoplasm] => ADP [cytoplasm] + methanesulfonate [cytoplasm] + H(+) [cytoplasm] + phosphate [cytoplasm]. Genes: peg.1898 or (peg.3968 and peg.3969 and peg.3970) or peg.5263 or (peg.5292 and peg.5293 and peg.5294)
- TRANS-RXNBWI-115525.ce.maizeexp.NA+_NA+ (rxn05209): H(+) (translocated) [extracellular region] + Na(+) [cytoplasm] <=> H(+) (translocated) [cytoplasm] + Na(+) [extracellular region]. Genes: peg.3570 or peg.2900
- NADH dehydrogenase (ubiquinone-8 & 3.5 protons) (rxn10122): 7 H(+) (translocated) [extracellular region] + 2 ubiquinol-8 [cytoplasm] + 2 NAD(+) [cytoplasm] <=> 7 H(+) (translocated) [cytoplasm] + 2 NADH [cytoplasm] + 2 ubiquinone-8 [cytoplasm] + 2 H(+) [cytoplasm]. Genes: peg.1285 and peg.1286 and peg.1287 and peg.1289 and peg.1291 and peg.1292 and peg.1293 and peg.1294 and peg.1295 and peg.1296 and peg.1297 and peg.1298 and peg.1299 and peg.1300. EC 1.6.5.3
- TRANS-RXN-173.ce (rxn05466): NH4(+) [extracellular region] <=> NH4(+) [cytoplasm]. Genes: peg.2767
- TRANS-RXNAVI-26568.ce (rxn05468): O2 [extracellular region] <=> O2 [cytoplasm]
- Octadecanoate transport via proton symport (rxn10161): H(+) (translocated) [extracellular region] + octadecanoate [extracellular region] <=> H(+) (translocated) [cytoplasm] + octadecanoate [cytoplasm]. Genes: peg.1731
- phosphate-transporting ATPase (rxn05145): ADP [cytoplasm] + H(+) [cytoplasm] + 2 phosphate [cytoplasm] <=> ATP [cytoplasm] + phosphate [extracellular region] + H2O [cytoplasm]. Genes: peg.411 and peg.412 and peg.413 and peg.414. EC 7.3.2.1
- Inorganic phosphate transporter (rxn05312): H(+) (translocated) [cytoplasm] + phosphate [cytoplasm] => H(+) (translocated) [extracellular region] + phosphate [extracellular region]. Genes: peg.651 or peg.4438
- phosphate transport in/out via three Na+ symporter (rxn05313): 3 Na(+) [extracellular region] + phosphate [extracellular region] <=> 3 Na(+) [cytoplasm] + phosphate [cytoplasm]. Genes: peg.2256 or peg.5343
- nonpolar-amino-acid-transporting ATPase (rxn05165): L-proline [extracellular region] + ATP [cytoplasm] + H2O [cytoplasm] => ADP [cytoplasm] + L-proline [cytoplasm] + H(+) [cytoplasm] + phosphate [cytoplasm]. Genes: peg.2073 or (peg.186 and peg.187 and peg.188) or (peg.2291 and peg.2292 and peg.2293) or (peg.3771 and peg.3772 and peg.3773 and peg.3774) or (peg.3861 and peg.3862 and peg.3863) or peg.4452 or (peg.4894 and peg.4895 and peg.4896) or (peg.891 and peg.892 and peg.894). EC 3.6.3.22, 7.4.2
- putrescine transport via ABC system (rxn05163): putrescine [extracellular region] + ATP [cytoplasm] + H2O [cytoplasm] => ADP [cytoplasm] + putrescine [cytoplasm] + H(+) [cytoplasm] + phosphate [cytoplasm]. Genes: (peg.606 and peg.607 and peg.608 and peg.609) or (peg.4229 and peg.4230 and peg.4231 and peg.4232) or (peg.4376 and peg.4377) or peg.4815 or (peg.4921 and peg.4922 and peg.4923 and peg.4924) or (peg.5092 and peg.5094 and peg.5095 and peg.5096). EC 7.6.2.11, 7.6.2.16
- D-ribose transport out via ABC system (rxn05644): D-ribose [cytoplasm] + ATP [cytoplasm] + H2O [cytoplasm] => ADP [cytoplasm] + D-ribose [extracellular region] + H(+) [cytoplasm] + phosphate [cytoplasm]. Genes: peg.2906 or peg.2828 or (peg.1910 and peg.1911 and peg.1912) or (peg.3043 and peg.3044) or (peg.3211 and peg.3213) or (peg.3375 and peg.3376 and peg.3377) or (peg.3659 and peg.3660 and peg.3661) or (peg.3702 and peg.3703) or (peg.3848 and peg.3849 and peg.3850) or (peg.4130 and peg.4131 and peg.4132) or (peg.4178 and peg.4179 and peg.4180) or (peg.4552 and peg.4553) or (peg.4648 and peg.4649 and peg.4650 and peg.4651) or (peg.5275 and peg.5276)
- sulfate transport in via proton symport (rxn05651): H(+) (translocated) [extracellular region] + sulfate [extracellular region] <=> H(+) (translocated) [cytoplasm] + sulfate [cytoplasm]. Genes: peg.1175
- spermidine transport via ABC system (rxn05175): spermidine [extracellular region] + ATP [cytoplasm] + H2O [cytoplasm] => ADP [cytoplasm] + spermidine [cytoplasm] + H(+) [cytoplasm] + phosphate [cytoplasm]. Genes: (peg.606 and peg.607 and peg.608 and peg.609) or (peg.4229 and peg.4230 and peg.4231 and peg.4232) or (peg.4376 and peg.4377) or peg.4815 or (peg.4921 and peg.4922 and peg.4923 and peg.4924) or (peg.5092 and peg.5094 and peg.5095 and peg.5096). EC 7.6.2.11
- Transport of succinate, extracellular (rxn05654): H(+) (translocated) [extracellular region] + succinate [extracellular region] <=> H(+) (translocated) [cytoplasm] + succinate [cytoplasm]. Genes: peg.3139 or peg.3003 or peg.2754 or peg.2982 or peg.3102 or peg.4634
- sulfoacetate transport via ABC system (rxn05656): ATP [cytoplasm] + sulfoacetate [extracellular region] + H2O [cytoplasm] => ADP [cytoplasm] + sulfoacetate [cytoplasm] + H(+) [cytoplasm] + phosphate [cytoplasm]. Genes: peg.1898 or (peg.3968 and peg.3969 and peg.3970) or peg.5263 or (peg.5292 and peg.5293 and peg.5294)
- sulfate-transporting ATPase (rxn05153): ATP [cytoplasm] + sulfate [extracellular region] + H2O [cytoplasm] => ADP [cytoplasm] + H(+) [cytoplasm] + sulfate [cytoplasm] + phosphate [cytoplasm]. Genes: (peg.3340 and peg.3341 and peg.3342 and peg.3343) or (peg.817 and peg.818 and peg.819 and peg.820). EC 7.3.2.3
- ATP phosphohydrolase (taurine-importing) (rxn05172): ATP [cytoplasm] + taurine [extracellular region] + H2O [cytoplasm] => ADP [cytoplasm] + H(+) [cytoplasm] + taurine [cytoplasm] + phosphate [cytoplasm]. Genes: peg.1898 or (peg.3968 and peg.3969 and peg.3970) or peg.5263 or (peg.5292 and peg.5293 and peg.5294). EC 7.6.2.7
- NAD(P) transhydrogenase (rxn10125): 2 H(+) (translocated) [extracellular region] + NADH [cytoplasm] + NADP(+) [cytoplasm] => 2 H(+) (translocated) [cytoplasm] + NAD(+) [cytoplasm] + NADPH [cytoplasm]. Genes: peg.1679 or (peg.2505 and peg.2506). EC 1.6.1.1
- thiamine transport via ABC system (rxn05177): ATP [cytoplasm] + thiamine [extracellular region] + H2O [cytoplasm] => ADP [cytoplasm] + H(+) [cytoplasm] + thiamine [cytoplasm] + phosphate [cytoplasm]. Genes: (peg.2159 and peg.2720 and peg.2722) or (peg.2720 and peg.2721 and peg.2722). EC 7.6.2.15
- thiosulfate transport via ABC system (rxn05176): thiosulfate [extracellular region] + ATP [cytoplasm] + H2O [cytoplasm] => thiosulfate [cytoplasm] + ADP [cytoplasm] + H(+) [cytoplasm] + phosphate [cytoplasm]. Genes: (peg.3340 and peg.3343) or (peg.817 and peg.820). EC 7.3.2.3
- Tetradecanoate transport via proton symport (rxn10163): H(+) (translocated) [extracellular region] + tetradecanoate [extracellular region] <=> H(+) (translocated) [cytoplasm] + tetradecanoate [cytoplasm]. Genes: peg.1731
- nonpolar-amino-acid-transporting ATPase (rxn05168): L-valine [extracellular region] + ATP [cytoplasm] + H2O [cytoplasm] => ADP [cytoplasm] + L-valine [cytoplasm] + H(+) [cytoplasm] + phosphate [cytoplasm]. Genes: peg.1142 or (peg.1433 and peg.1435) or (peg.3940 and peg.3941 and peg.3943) or (peg.4321 and peg.4323 and peg.4324) or (peg.5190 and peg.5193 and peg.5194) or (peg.2435 and peg.2436 and peg.2437 and peg.2438). EC 7.4.2.2
- D-xylose transport via ABC system (rxn05167): D-xylose [extracellular region] + ATP [cytoplasm] + H2O [cytoplasm] => ADP [cytoplasm] + D-xylose [cytoplasm] + H(+) [cytoplasm] + phosphate [cytoplasm]. Genes: peg.3418 and peg.3419 and peg.3420 and peg.4295
- ZN2t4 (rxn05315): H(+) (translocated) [extracellular region] + Zn(2+) [cytoplasm] + K(+) [extracellular region] <=> H(+) (translocated) [cytoplasm] + Zn(2+) [extracellular region] + K(+) [cytoplasm]. Genes: peg.889
- zinc transport via ABC system (rxn05150): ATP [cytoplasm] + Zn(2+) [extracellular region] + H2O [cytoplasm] => ADP [cytoplasm] + Zn(2+) [cytoplasm] + H(+) [cytoplasm] + phosphate [cytoplasm]. Genes: (peg.1545 and peg.1546 and peg.1547) or (peg.3023 and peg.3024 and peg.3025). EC 7.2.2.20
- L-arabinose transport via ABC system (rxn05173): L-arabinose [extracellular region] + ATP [cytoplasm] + H2O [cytoplasm] => ADP [cytoplasm] + L-arabinose [cytoplasm] + H(+) [cytoplasm] + phosphate [cytoplasm]. Genes: peg.2362 or peg.3080
- oligopeptide-transporting ATPase (rxn05543): ATP [cytoplasm] + L-alanyl-L-histidine [extracellular region] + H2O [cytoplasm] => ADP [cytoplasm] + L-alanyl-L-histidine [cytoplasm] + H(+) [cytoplasm] + phosphate [cytoplasm]. Genes: 26 alternative complexes formed from peg.1220, peg.1221, peg.179, peg.180, peg.181, peg.2525, peg.2526, peg.2527, peg.2528, peg.2877, peg.2878, peg.2882, peg.2888, peg.2889, peg.2890, peg.3057, peg.3058, peg.3059, peg.3109, peg.3111, peg.3216, peg.3219, peg.3253, peg.3275, peg.3276, peg.3281, peg.3283, peg.3292, peg.3293, peg.3294, peg.3295, peg.3296, peg.3930, peg.3931, peg.3932, peg.3933, peg.3934, peg.4000, peg.4002, peg.4063, peg.4064, peg.4065, peg.4066, peg.4239, peg.4240, peg.4241, peg.4242, peg.4243, peg.4247, peg.4248, peg.4249, peg.4329, peg.4330, peg.4331, peg.4332, peg.4425, peg.4427, peg.4428, peg.4431, peg.4470, peg.4506, peg.4758, peg.4759, peg.4928, peg.4929, peg.4931, peg.5280, peg.5281, peg.5283, peg.5347, peg.5348. EC 3.6.3.23
- Biotin ABC transporter (rxn05223): ATP [cytoplasm] + biotin [extracellular region] + H2O [cytoplasm] => ADP [cytoplasm] + biotin [cytoplasm] + H(+) [cytoplasm] + phosphate [cytoplasm]. Genes: peg.746
- Lead (Pb+2) ABC transporter (rxn10344): Pb(2+) [cytoplasm] + ATP [cytoplasm] + H2O [cytoplasm] => ADP [cytoplasm] + Pb(2+) [extracellular region] + H(+) [cytoplasm] + phosphate [cytoplasm]. Genes: peg.841 or peg.1215 or peg.941. EC 7.2.2
- phosphate ABC transporter permease protein (rxn11268): H(+) (translocated) [cytoplasm] + diphosphate [cytoplasm] => H(+) (translocated) [extracellular region] + diphosphate [extracellular region]. Genes: peg.651 or peg.4438
- Gly-Cys ABC transporters (rxn12848): ATP [cytoplasm] + Gly-Cys [extracellular region] + H2O [cytoplasm] => ADP [cytoplasm] + H(+) [cytoplasm] + Gly-Cys [cytoplasm] + phosphate [cytoplasm]. Genes: 26 alternative complexes formed from peg.1220, peg.1221, peg.179, peg.180, peg.181, peg.2525, peg.2526, peg.2527, peg.2528, peg.2877, peg.2878, peg.2882, peg.2888, peg.2889, peg.2890, peg.3057, peg.3058, peg.3059, peg.3109, peg.3111, peg.3216, peg.3219, peg.3253, peg.3275, peg.3276, peg.3281, peg.3283, peg.3292, peg.3293, peg.3294, peg.3295, peg.3296, peg.3930, peg.3931, peg.3932, peg.3933, peg.3934, peg.4000, peg.4002, peg.4063, peg.4064, peg.4065, peg.4066, peg.4239, peg.4240, peg.4241, peg.4242, peg.4243, peg.4247, peg.4248, peg.4249, peg.4329, peg.4330, peg.4331, peg.4332, peg.4425, peg.4427, peg.4428, peg.4431, peg.4470, peg.4506, peg.4758, peg.4759, peg.4928, peg.4929, peg.4931, peg.5280, peg.5281, peg.5283, peg.5347, peg.5348
- Gly-Try ABC transporters (rxn12851): ATP [cytoplasm] + Gly-Tyr [extracellular region] + H2O [cytoplasm] => ADP [cytoplasm] + H(+) [cytoplasm] + Gly-Tyr [cytoplasm] + phosphate [cytoplasm]. Genes: 26 alternative complexes formed from peg.1220, peg.1221, peg.179, peg.180, peg.181, peg.2525, peg.2526, peg.2527, peg.2528, peg.2877, peg.2878, peg.2882, peg.2888, peg.2889, peg.2890, peg.3057, peg.3058, peg.3059, peg.3109, peg.3111, peg.3216, peg.3219, peg.3253, peg.3275, peg.3276, peg.3281, peg.3283, peg.3292, peg.3293, peg.3294, peg.3295, peg.3296, peg.3930, peg.3931, peg.3932, peg.3933, peg.3934, peg.4000, peg.4002, peg.4063, peg.4064, peg.4065, peg.4066, peg.4239, peg.4240, peg.4241, peg.4242, peg.4243, peg.4247, peg.4248, peg.4249, peg.4329, peg.4330, peg.4331, peg.4332, peg.4425, peg.4427, peg.4428, peg.4431, peg.4470, peg.4506, peg.4758, peg.4759, peg.4928, peg.4929, peg.4931, peg.5280, peg.5281, peg.5283, peg.5347, peg.5348
- Gly-Phe ABC transporters (rxn12850): ATP [cytoplasm] + Gly-Phe [extracellular region] + H2O [cytoplasm] => ADP [cytoplasm] + H(+) [cytoplasm] + Gly-Phe [cytoplasm] + phosphate [cytoplasm]. Genes: 26 alternative complexes formed from peg.1220, peg.1221, peg.179, peg.180, peg.181, peg.2525, peg.2526, peg.2527, peg.2528, peg.2877, peg.2878, peg.2882, peg.2888, peg.2889, peg.2890, peg.3057, peg.3058, peg.3059, peg.3109, peg.3111, peg.3216, peg.3219, peg.3253, peg.3275, peg.3276, peg.3281, peg.3283, peg.3292, peg.3293, peg.3294, peg.3295, peg.3296, peg.3930, peg.3931, peg.3932, peg.3933, peg.3934, peg.4000, peg.4002, peg.4063, peg.4064, peg.4065, peg.4066, peg.4239, peg.4240, peg.4241, peg.4242, peg.4243, peg.4247, peg.4248, peg.4249, peg.4329, peg.4330, peg.4331, peg.4332, peg.4425, peg.4427, peg.4428, peg.4431, peg.4470, peg.4506, peg.4758, peg.4759, peg.4928, peg.4929, peg.4931, peg.5280, peg.5281, peg.5283, peg.5347, peg.5348
- MOPS transport via ABC system (rxn05620): ATP [cytoplasm] + 3-(N-morpholino)propanesulfonate [extracellular region] + H2O [cytoplasm] => ADP [cytoplasm] + H(+) [cytoplasm] + 3-(N-morpholino)propanesulfonate [cytoplasm] + phosphate [cytoplasm]. Genes: peg.1898 or (peg.3968 and peg.3969 and peg.3970) or peg.5263 or (peg.5292 and peg.5293 and peg.5294)
- (rxn10120): 2 H(+) (translocated) [extracellular region] + nitrite [cytoplasm] + ubiquinone-8 [cytoplasm] + H2O [cytoplasm] <=> 2 H(+) (translocated) [cytoplasm] + ubiquinol-8 [cytoplasm] + nitrate [cytoplasm]. Genes: peg.3724 or (peg.4216 and peg.4217 and peg.4218)
- TRANS-RXNBWI-115637.ce.maizeexp.PRO_PRO (rxn05638): H(+) (translocated) [extracellular region] + L-proline [extracellular region] <=> H(+) (translocated) [cytoplasm] + L-proline [cytoplasm]. Genes: peg.2164 or peg.4136
- TRANS-RXNBWI-115362.ce.maizeexp.PRO_PRO (rxn10945): L-proline [extracellular region] <=> L-proline [cytoplasm]. Genes: peg.2164 or peg.4136
- monosaccharide-transporting ATPase (rxn05160): D-ribose [extracellular region] + ATP [cytoplasm] + H2O [cytoplasm] => ADP [cytoplasm] + D-ribose [cytoplasm] + H(+) [cytoplasm] + phosphate [cytoplasm]. Genes: peg.2906 or peg.2828 or (peg.1910 and peg.1911 and peg.1912) or (peg.3043 and peg.3044) or (peg.3211 and peg.3213) or (peg.3375 and peg.3376 and peg.3377) or (peg.3659 and peg.3660 and peg.3661) or (peg.3702 and peg.3703) or (peg.3848 and peg.3849 and peg.3850) or (peg.4130 and peg.4131 and peg.4132) or (peg.4178 and peg.4179 and peg.4180) or (peg.4552 and peg.4553) or (peg.4648 and peg.4649 and peg.4650 and peg.4651) or (peg.5275 and peg.5276). EC 3.6.3.17
- TRANS-RXN4LZ-7041.ce (rxn05667): urea [extracellular region] <=> urea [cytoplasm]
- cytochrome-c oxidase (H+/e- = 2) (rxn10043): 8 H(+) (translocated) [extracellular region] + 4 Cytochrome c3 [cytoplasm] + 2 H2O [cytoplasm] <=> 8 H(+) (translocated) [cytoplasm] + 4 Cytochrome c2 [cytoplasm] + O2 [cytoplasm]. Genes: peg.3206 and peg.765 and peg.766 and peg.771. EC 1.9.3.1
- oligopeptide-transporting ATPase (rxn05537): ATP [cytoplasm] + glycyl-L-aspartate [extracellular region] + H2O [cytoplasm] => ADP [cytoplasm] + glycyl-L-aspartate [cytoplasm] + H(+) [cytoplasm] + phosphate [cytoplasm]. Genes: 26 alternative complexes formed from peg.1220, peg.1221, peg.179, peg.180, peg.181, peg.2525, peg.2526, peg.2527, peg.2528, peg.2877, peg.2878, peg.2882, peg.2888, peg.2889, peg.2890, peg.3057, peg.3058, peg.3059, peg.3109, peg.3111, peg.3216, peg.3219, peg.3253, peg.3275, peg.3276, peg.3281, peg.3283, peg.3292, peg.3293, peg.3294, peg.3295, peg.3296, peg.3930, peg.3931, peg.3932, peg.3933, peg.3934, peg.4000, peg.4002, peg.4063, peg.4064, peg.4065, peg.4066, peg.4239, peg.4240, peg.4241, peg.4242, peg.4243, peg.4247, peg.4248, peg.4249, peg.4329, peg.4330, peg.4331, peg.4332, peg.4425, peg.4427, peg.4428, peg.4431, peg.4470, peg.4506, peg.4758, peg.4759, peg.4928, peg.4929, peg.4931, peg.5280, peg.5281, peg.5283, peg.5347, peg.5348. EC 3.6.3.23
- coupling factors (F0, F1 and CF1) (rxn10042): 4 H(+) (translocated) [extracellular region] + ADP [cytoplasm] + H(+) [cytoplasm] + phosphate [cytoplasm] <=> 4 H(+) (translocated) [cytoplasm] + ATP [cytoplasm] + H2O [cytoplasm]. Genes: peg.2624 and peg.2625 and peg.2626 and peg.2627 and peg.2628 and peg.711 and peg.712 and peg.713 and peg.715. EC 7.1.2.2
- butanesulfonate transport via ABC system (rxn05512): ATP [cytoplasm] + butane-1-sulfonate [extracellular region] + H2O [cytoplasm] => ADP [cytoplasm] + H(+) [cytoplasm] + butane-1-sulfonate [cytoplasm] + phosphate [cytoplasm]. Genes: peg.1898 or (peg.3968 and peg.3969 and peg.3970) or peg.5263 or (peg.5292 and peg.5293 and peg.5294)
- oligopeptide-transporting ATPase (rxn05544): ATP [cytoplasm] + L-alanyl-L-leucine [extracellular region] + H2O [cytoplasm] => ADP [cytoplasm] + H(+) [cytoplasm] + L-alanyl-L-leucine [cytoplasm] + phosphate [cytoplasm]. Genes: 26 alternative complexes formed from peg.1220, peg.1221, peg.179, peg.180, peg.181, peg.2525, peg.2526, peg.2527, peg.2528, peg.2877, peg.2878, peg.2882, peg.2888, peg.2889, peg.2890, peg.3057, peg.3058, peg.3059, peg.3109, peg.3111, peg.3216, peg.3219, peg.3253, peg.3275, peg.3276, peg.3281, peg.3283, peg.3292, peg.3293, peg.3294, peg.3295, peg.3296, peg.3930, peg.3931, peg.3932, peg.3933, peg.3934, peg.4000, peg.4002, peg.4063, peg.4064, peg.4065, peg.4066, peg.4239, peg.4240, peg.4241, peg.4242, peg.4243, peg.4247, peg.4248, peg.4249, peg.4329, peg.4330, peg.4331, peg.4332, peg.4425, peg.4427, peg.4428, peg.4431, peg.4470, peg.4506, peg.4758, peg.4759, peg.4928, peg.4929, peg.4931, peg.5280, peg.5281, peg.5283, peg.5347, peg.5348. EC 3.6.3.23
